Pyrimidine synthesis in Corynebacterium coyleae UMB0147 16933 8 1 1
Subsystem of AGORA2 Corynebacterium coyleae UMB0147 16933 8 1 1, a genome-scale metabolic model of Corynebacterium coyleae UMB0147 16933 8 1 1, version 2.01. It holds 8 reactions and 10 genes.

- 2 ATP + L-glutamine + H2O + Bicarbonate -> 2 ADP + Carbamoyl phosphate + L-glutamate + 2 H+ + phosphate in the cytosol. Carbamoyl-Phosphate Synthase (Glutamine-Hydrolysing) (EC 6.3.5.5), encoded by unknown gene and CYJ45_RS03180. Rhea 18636; KEGG R00575; MetaNetX MNXR96485.
- L-aspartate + Carbamoyl phosphate -> N-Carbamoyl-L-aspartate + H+ + phosphate in the cytosol. aspartate carbamoyltransferase (EC 2.1.3.2), encoded by CYJ45_RS03165. Rhea 20016; KEGG R01397; MetaNetX MNXR96080.
- (S)-dihydroorotate + H2O <-> N-Carbamoyl-L-aspartate + H+ in the cytosol. Dihydroorotase (EC 3.5.2.3), encoded by CYJ45_RS03170. Rhea 24299; KEGG R01993; MetaNetX MNXR97428.
- (S)-dihydroorotate + Ubiquinone-8 -> Orotate + Ubiquinol-8 in the cytosol. dihydoorotic acid dehydrogenase (quinone8) (EC 1.3.5.2), encoded by CYJ45_RS03540. MetaNetX MNXR68704.
- Orotate + 5-Phospho-alpha-D-ribose 1-diphosphate -> Orotidine 5-phosphate + Diphosphate in the cytosol. Orotidine-5-phosphate pyrophosphate phosphoribosyltransferase (EC 2.4.2.10), encoded by CYJ45_RS09025. MetaNetX MNXR69599.
- H+ + Orotidine 5-phosphate -> CO2 + UMP in the cytosol. Orotidine-5-Phosphate Decarboxylase (EC 4.1.1.23), encoded by CYJ45_RS03185. Rhea 11599; KEGG R00965; MetaNetX MNXR102190.
- (S)-dihydroorotate + Menaquinone 8 -> Menaquinol 8 + Orotate in the cytosol. dihydroorotic acid (menaquinone-8) (EC 1.3.5.2), encoded by CYJ45_RS03540. MetaNetX MNXR26702.
- alpha-D-Ribose 5-phosphate + uracil <-> H2O + Pseudouridine 5-phosphate in the cytosol. yUMP synthetase (EC 4.2.1.70), encoded by (CYJ45_RS02485 and CYJ45_RS04590) or (unknown gene and CYJ45_RS05735 and unknown gene and CYJ45_RS03875 and unknown genes. MetaNetX MNXR70083.

Genes: CYJ45_RS03165, CYJ45_RS03180, CYJ45_RS03540, CYJ45_RS03170, CYJ45_RS03185, CYJ45_RS09025, CYJ45_RS02485, CYJ45_RS04590, CYJ45_RS05735, CYJ45_RS03875